Succinyl-CoA degradation in Varanus komodoensis

Class: Ketone metabolism. Proteins placed by automatic annotation (unreviewed entries).

Sub-pathway: acetoacetyl-CoA from succinyl-CoA
Step 1 of 1: 3-oxoacid CoA-transferase (EC 2.8.3.5). Genes: OXCT1 (A0A8D2IJB9)
  a 3-oxo acid + succinyl-CoA = a 3-oxoacyl-CoA + succinate [RHEA:24564]
  acetoacetate + succinyl-CoA = acetoacetyl-CoA + succinate [RHEA:25480]
